One subsystem of 16bestgem Fistulifera solaris, a genome-scale metabolic model of Fistulifera solaris: 11 reactions and 133 genes.

1. enolase
   2-phospho-D-glycerate ⇌ phosphoenolpyruvate + H2O  (cytosol)
   Genes: (FisN_1Hu001 and FisN_14Lu182) or (FisN_17Hh295 and FisN_17Lh295) or (FisN_17Hh295 and FisN_1Hu001 and FisN_17Lh295 and FisN_14Lu182) or (FisN_31Lh007 and FisN_31Hh007)

2. GTP:oxaloacetate carboxy-lyase (transphosphorylating)
   oxaloacetate + GTP ⇌ CO2 + phosphoenolpyruvate + GDP  (cytosol)
   Genes: (FisN_18Lh156 and FisN_18Hh156) or (FisN_14Hh329 and FisN_14Lh329) or (FisN_14Hh009 and FisN_16Lh035 and FisN_14Lh009 and FisN_16Hh035)

3. fructose-bisphosphate aldolase, class I
   β-D-fructofuranose 1,6-bisphosphate ⇌ glycerone phosphate + D-glyceraldehyde 3-phosphate  (cytosol)
   Genes: (FisN_10Hh410 and FisN_10Lh410 and FisN_1Lh002 and FisN_4Lh077 and FisN_1Hh002 and FisN_4Hh077) or (FisN_25Lh188 and FisN_25Hh188) or (FisN_3Lh223 and FisN_3Hh223) or (FisN_5Lh450 and FisN_5Hh450) or (FisN_16Lh094 and FisN_16Hh094) or (FisN_4Lh077 and FisN_4Hh077) or (FisN_3Lh468 and FisN_5Lh005 and FisN_3Hh468 and FisN_5Hh005) or (FisN_1Lh002 and FisN_1Hh002) or (FisN_3Hh429 and FisN_3Lh429) or (FisN_13Lh105) or (FisN_10Hh410 and FisN_10Lh410) or (FisN_10Hh086)

4. triosephosphate isomerase
   D-glyceraldehyde 3-phosphate ⇌ glycerone phosphate  (cytosol)
   Genes: (FisN_8Lh128 and FisN_8Hh128) or (FisN_16Lh266 and FisN_16Hh266) or (FisN_28Hh020) or (FisN_11Hh034 and FisN_11Lu013 and FisN_11Hu012 and FisN_11Lh034) or (FisN_11Hh034 and FisN_28Lh020 and FisN_11Lh034 and FisN_28Hh020 and FisN_11Lu013 and FisN_1Lh347 and FisN_1Hh347 and FisN_11Hu012) or (FisN_1Lh688 and FisN_1Hh688)

5. glyceraldehyde 3-phosphate dehydrogenase
   D-glyceraldehyde 3-phosphate + phosphate + NAD+ ⇌ H+ + 3-phospho-D-glyceroyl phosphate + NADH  (cytosol)
   Genes: (FisN_7Hh354 and FisN_7Lh354) or (FisN_8Lu366) or (FisN_19Lh035 and FisN_19Hh035) or (FisN_29Hh013 and FisN_29Lh013) or (FisN_1Lh517 and FisN_1Hh517) or (FisN_8Lh128 and FisN_8Hh128) or (FisN_16Lh266 and FisN_16Hh266) or (FisN_11Hh034 and FisN_11Lu013 and FisN_11Hu012 and FisN_11Lh034) or (FisN_11Hh034 and FisN_28Lh020 and FisN_11Lh034 and FisN_28Hh020 and FisN_11Lu013 and FisN_1Lh347 and FisN_1Hh347 and FisN_11Hu012) or (FisN_8Lh128 and FisN_29Hh013 and FisN_8Hh128 and FisN_29Lh013)

6. phosphoglycerate kinase
   3-phospho-D-glycerate + ATP ⇌ 3-phospho-D-glyceroyl phosphate + ADP  (cytosol)
   Genes: (FisN_15Lh283 and FisN_15Hh283) or (FisN_1Lh688 and FisN_1Hh688) or (FisN_16Lh011 and FisN_16Hh011) or (FisN_1Hh175 and FisN_1Lh175) or (FisN_7Lh394 and FisN_7Hh394) or (FisN_9Lu251) or (FisN_12Hh038 and FisN_12Lh038)

7. fructose-1,6-bisphosphatase I
   β-D-fructofuranose 1,6-bisphosphate + H2O → β-D-fructofuranose 6-phosphate + phosphate  (cytosol)
   Genes: (FisN_3Hh108 and FisN_3Lh108) or (FisN_3Lh427 and FisN_31Hh078 and FisN_3Hh428 and FisN_3Lh428 and FisN_3Hh427 and FisN_31Lh078) or (FisN_6Lh016 and FisN_6Hh016) or (FisN_3Lh426 and FisN_3Hh426) or (FisN_4Lh155 and FisN_4Hh155) or (FisN_3Lh427 and FisN_4Hh155 and FisN_31Hh078 and FisN_4Lh155 and FisN_3Hh428 and FisN_3Lh428 and FisN_3Hh427 and FisN_31Lh078) or (FisN_3Lh427 and FisN_3Hh427) or (FisN_31Hh078 and FisN_31Lh078) or (FisN_3Hh428 and FisN_3Lh428)

8. glucose-6-phosphate isomerase
   α-D-glucose 6-phosphate ⇌ β-D-fructofuranose 6-phosphate  (cytosol)
   Genes: (FisN_UnNu049 and FisN_12Hu384 and FisN_1Lh457 and FisN_1Hh457) or (FisN_1Lh246 and FisN_1Hh246) or (FisN_7Lh312 and FisN_7Hh312 and FisN_1Hh456 and FisN_1Lh456) or (FisN_7Hh312 and FisN_1Hh456 and FisN_UnNu049 and FisN_12Hu384 and FisN_1Hh457 and FisN_1Lh457 and FisN_7Lh312 and FisN_1Lh456) or (FisN_1Hh456 and FisN_1Lh456) or (FisN_1Lh457 and FisN_1Hh457) or (FisN_UnNu049 and FisN_12Hu384) or (FisN_21Hh270 and FisN_21Lh270) or (FisN_7Lh312 and FisN_7Hh312)

9. malate dehydrogenase
   (S)-malate + NAD+ ⇌ oxaloacetate + NADH + H+  (cytosol)
   Genes: (FisN_17Hh116 and FisN_17Lh116) or (FisN_17Lh106 and FisN_17Hh106) or (FisN_8Lh396 and FisN_8Hh396) or (FisN_8Lh356 and FisN_8Hh356)

10. pyruvate carboxylase
   pyruvate + hydrogencarbonate + ATP → H+ + oxaloacetate + ADP + phosphate  (cytosol)
   Genes: (FisN_2Hu028 and FisN_2Lh013 and FisN_2Hh013) or (FisN_25Hh031 and FisN_25Lh031)

11. 2,3-bisphosphoglycerate-dependent phosphoglycerate mutase
   2-phospho-D-glycerate ⇌ 3-phospho-D-glycerate  (cytosol)
   Genes: (FisN_24Hh106 and FisN_24Lh106) or (FisN_17Lh279 and FisN_17Hh279) or (FisN_5Lh469 and FisN_5Hh469) or (FisN_16Hh137 and FisN_16Lh137) or (FisN_1Lh314 and FisN_1Hh314) or (FisN_12Hh038 and FisN_12Lh038) or (FisN_2Lh533 and FisN_2Hh533) or (FisN_27Lh126 and FisN_18Hh157 and FisN_18Lh157 and FisN_27Hh126) or (FisN_23Hh059 and FisN_23Lh059) or (FisN_13Lh291 and FisN_13Hh291 and FisN_13Hh290 and FisN_13Lh290) or (FisN_6Lh410 and FisN_6Hh410) or (FisN_27Lh126 and FisN_27Hh126)

Genes: FisN_1Hu001, FisN_14Lu182, FisN_17Hh295, FisN_17Lh295, FisN_31Lh007, FisN_31Hh007, FisN_18Lh156, FisN_18Hh156, FisN_14Hh329, FisN_14Lh329, FisN_14Hh009, FisN_16Lh035, FisN_14Lh009, FisN_16Hh035, FisN_10Hh410, FisN_10Lh410, FisN_1Lh002, FisN_4Lh077, FisN_1Hh002, FisN_4Hh077, FisN_25Lh188, FisN_25Hh188, FisN_3Lh223, FisN_3Hh223, FisN_5Lh450, FisN_5Hh450, FisN_16Lh094, FisN_16Hh094, FisN_3Lh468, FisN_5Lh005, FisN_3Hh468, FisN_5Hh005, FisN_3Hh429, FisN_3Lh429, FisN_13Lh105, FisN_10Hh086, FisN_3Hh108, FisN_3Lh108, FisN_3Lh427, FisN_31Hh078, FisN_3Hh428, FisN_3Lh428, FisN_3Hh427, FisN_31Lh078, FisN_6Lh016, FisN_6Hh016, FisN_3Lh426, FisN_3Hh426, FisN_4Lh155, FisN_4Hh155, FisN_7Hh354, FisN_7Lh354, FisN_8Lu366, FisN_19Lh035, FisN_19Hh035, FisN_29Hh013, FisN_29Lh013, FisN_1Lh517, FisN_1Hh517, FisN_8Lh128, FisN_8Hh128, FisN_16Lh266, FisN_16Hh266, FisN_11Hh034, FisN_11Lu013, FisN_11Hu012, FisN_11Lh034, FisN_28Lh020, FisN_28Hh020, FisN_1Lh347, FisN_1Hh347, FisN_17Hh116, FisN_17Lh116, FisN_17Lh106, FisN_17Hh106, FisN_8Lh396, FisN_8Hh396, FisN_8Lh356, FisN_8Hh356, FisN_UnNu049, FisN_12Hu384, FisN_1Lh457, FisN_1Hh457, FisN_1Lh246, FisN_1Hh246, FisN_7Lh312, FisN_7Hh312, FisN_1Hh456, FisN_1Lh456, FisN_21Hh270, FisN_21Lh270, FisN_15Lh283, FisN_15Hh283, FisN_1Lh688, FisN_1Hh688, FisN_16Lh011, FisN_16Hh011, FisN_1Hh175, FisN_1Lh175, FisN_7Lh394, FisN_7Hh394, FisN_9Lu251, FisN_12Hh038, FisN_12Lh038, FisN_2Hu028, FisN_2Lh013, FisN_2Hh013, FisN_25Hh031, FisN_25Lh031, FisN_24Hh106, FisN_24Lh106, FisN_17Lh279, FisN_17Hh279, FisN_5Lh469, FisN_5Hh469, FisN_16Hh137, FisN_16Lh137, FisN_1Lh314, FisN_1Hh314, FisN_2Lh533, FisN_2Hh533, FisN_27Lh126, FisN_18Hh157, FisN_18Lh157, FisN_27Hh126, FisN_23Hh059, FisN_23Lh059, FisN_13Lh291, FisN_13Hh291, FisN_13Hh290, FisN_13Lh290, FisN_6Lh410, FisN_6Hh410

Subsystem: gluconeogenesis III